Organism: Saccharum spontaneum
Source: MapMan bin assignment (PLAZA 5.0)

Ubiquitin conjugating component Pex4 (4):
Sspon.04G0032120-1C, Sspon.04G0032120-2D, Sspon.07G0031930-1C, Sspon.07G0036380-1D

Ubiquitin ligase component Pex12 (5):
Sspon.01G0019130-3C Sspon.01G0019130-2B Sspon.01G0019130-1A Sspon.01G0019130-4D Sspon.01G0019130-1P

MapMan bin: Protein translocation > peroxisome > importomer translocation system > receptor monoubiquitination system
Identifier: 23.4.1.3
Parent bin: Protein translocation > peroxisome > importomer translocation system
Child terms with annotated genes: Protein translocation > peroxisome > importomer translocation system > receptor monoubiquitination system > ubiquitin conjugating component Pex4 (4); Protein translocation > peroxisome > importomer translocation system > receptor monoubiquitination system > ubiquitin ligase component Pex12 (5)
